Cyanoamino acid metabolism - Hymenobacter latericius
KEGG pathway hyq00460
Organism: Hymenobacter latericius (Prokaryotes > Bacteria > Bacteroidota > Hymenobacter)
Derived from the reference map by orthology, which does not show that the pathway is active here.
Only part of this genome's gene assignments is listed here.
Class: Metabolism > Metabolism of other amino acids

[Reactions]
* L-Asparagine => L-Aspartate. L-Asparagine + H2O <=> L-Aspartate + Ammonia (R00485, EC 3.5.1.1). Catalysed by L-asparaginase / beta-aspartyl-peptidase: OIS50_05790.
* 3-Cyano-L-alanine => gamma-Glutamyl-beta-cyanoalanine. 3-Cyano-L-alanine + L-Glutamate <=> gamma-Glutamyl-beta-cyanoalanine + H2O (R03970, EC 2.3.2.2). Catalysed by gamma-glutamyltranspeptidase / glutathione hydrolase: ggt (OIS50_00850).
* 3-Aminopropiononitrile => gamma-Glutamyl-beta-aminopropiononitrile. 3-Aminopropiononitrile + L-Glutamate <=> gamma-Glutamyl-beta-aminopropiononitrile + H2O (R03971, EC 2.3.2.2). Catalysed by gamma-glutamyltranspeptidase / glutathione hydrolase: ggt.
